L-cysteine biosynthesis in Cytobacillus praedii

Class: Amino-acid biosynthesis. Proteins placed by automatic annotation (unreviewed entries).

Sub-pathway: L-cysteine from L-serine
Step 1 of 2: serine O-acetyltransferase (EC 2.3.1.30). Genes: cysE (E0Y62_17040, A0A4R1AZ33)
  L-serine + acetyl-CoA = O-acetyl-L-serine + CoA [RHEA:24560]
Step 2 of 2: cysteine synthase (EC 2.5.1.47). Genes: cysK (E0Y62_18170, A0A4R1AYG3)
  O-acetyl-L-serine + hydrogen sulfide = L-cysteine + acetate [RHEA:14829]
